LPS lipid A biosynthesis in Tenuibacillus multivorans

Class: Bacterial outer membrane biogenesis. Proteins placed by automatic annotation (unreviewed entries).

Member: glucosamine-1-phosphate N-acetyltransferase (EC 2.3.1.157); UDP-N-acetylglucosamine diphosphorylase (EC 2.7.7.23). Genes: glmU (SAMN05216498_0553, A0A1G9VZM8)
  alpha-D-glucosamine 1-phosphate + acetyl-CoA = N-acetyl-alpha-D-glucosamine 1-phosphate + CoA + H(+) [RHEA:13725]
  N-acetyl-alpha-D-glucosamine 1-phosphate + UTP + H(+) = UDP-N-acetyl-alpha-D-glucosamine + diphosphate [RHEA:13509]
